Siroheme biosynthesis in Nonomuraea pusilla

Class: Porphyrin-containing compound metabolism. Proteins placed by automatic annotation (unreviewed entries).

Sub-pathway: sirohydrochlorin from precorrin-2
Step 1 of 1: precorrin-2 dehydrogenase (EC 1.3.1.76). Genes: SAMN05660976_06462 (A0A1H8CLA6)
  precorrin-2 + NAD(+) = sirohydrochlorin + NADH + 2 H(+) [RHEA:15613]
